Organism: Trifolium pratense
Source: MapMan bin assignment (PLAZA 5.0)

Genes assigned to this bin (1):
- TPR.G16552

MapMan bin: DNA damage response > DNA damage sensing and signalling > DNA damage checkpoint activation > 9-1-1 DNA damage sensor complex > component HUS1
Identifier: 14.1.3.2.3
Parent bin: DNA damage response > DNA damage sensing and signalling > DNA damage checkpoint activation > 9-1-1 DNA damage sensor complex
